Regulon: Sobic.004G191901 targets
Species: Sorghum bicolor
Database: PlantRegMap
Method: promoter scan with the factor's binding motif, no further support

Genes with the motif in their promoter (426):
Sobic.005G014800, Sobic.001G186100, Sobic.008G036000, Sobic.003G031200, Sobic.002G043900, Sobic.006G078350, Sobic.010G039800, Sobic.005G141100, Sobic.005G178100, Sobic.004G080600, Sobic.007G120700, Sobic.001G013701, Sobic.004G060900, Sobic.010G147100, Sobic.001G073600, Sobic.002G346600, Sobic.001G039000, Sobic.003G329600, Sobic.007G092200, Sobic.007G087000, Sobic.009G093301, Sobic.004G027000, Sobic.008G045800, Sobic.003G037300, Sobic.006G263600,
Sobic.003G173600, Sobic.009G171800, Sobic.007G141380, Sobic.005G198100, Sobic.010G022200, Sobic.010G251100, Sobic.001G297400, Sobic.002G136700, Sobic.002G200000, Sobic.K002100, Sobic.003G303000, Sobic.001G307300, Sobic.006G037401, Sobic.007G048800, Sobic.002G242000, Sobic.001G033100, Sobic.001G349900, Sobic.009G014100, Sobic.004G289100, Sobic.005G075301, Sobic.004G141800, Sobic.001G010100, Sobic.002G422100, Sobic.010G076500, Sobic.002G411900,
Sobic.008G037700, Sobic.005G042300, Sobic.005G172100, Sobic.005G209600, Sobic.004G318900, Sobic.003G187800, Sobic.003G287450, Sobic.002G249000, Sobic.002G222800, Sobic.010G235500, Sobic.008G001100, Sobic.009G062400, Sobic.006G179400, Sobic.005G030200, Sobic.001G294100, Sobic.002G384400, Sobic.006G016000, Sobic.004G035700, Sobic.007G000500, Sobic.003G365200, Sobic.006G115800, Sobic.001G127500, Sobic.010G054150, Sobic.004G187100, Sobic.001G404600,
Sobic.006G000900, Sobic.006G133800, Sobic.001G427900, Sobic.010G188300, Sobic.001G478500, Sobic.010G173400, Sobic.003G318700, Sobic.001G360600, Sobic.009G206250, Sobic.007G041100, Sobic.007G014800, Sobic.002G201400, Sobic.001G338600, Sobic.004G002000, Sobic.010G041700, Sobic.006G007600, Sobic.004G114000, Sobic.002G427100, Sobic.002G388200, Sobic.002G231900, Sobic.002G249900, Sobic.007G100100, Sobic.003G402700, Sobic.010G147700, Sobic.006G030250,
Sobic.002G029300, Sobic.002G227900, Sobic.001G036700, Sobic.007G020800, Sobic.007G162200, Sobic.005G173700, Sobic.003G152800, Sobic.K044414, Sobic.003G276500, Sobic.002G311300, Sobic.001G271801, Sobic.006G268100, Sobic.004G002100, Sobic.007G220000, Sobic.010G222732, Sobic.002G340000, Sobic.002G210200, Sobic.003G087000, Sobic.006G239500, Sobic.006G037150, Sobic.008G033600, Sobic.004G082900, Sobic.008G162400, Sobic.003G113900, Sobic.007G051400,
Sobic.008G144201, Sobic.003G031600, Sobic.008G181050, Sobic.008G058600, Sobic.010G196700, Sobic.007G001800, Sobic.006G149000, Sobic.007G037700, Sobic.003G010300, Sobic.002G003700, Sobic.006G152200, Sobic.002G388500, Sobic.006G280100, Sobic.002G373800, Sobic.002G345000, Sobic.002G392600, Sobic.008G079700, Sobic.004G114100, Sobic.007G196700, Sobic.006G062400, Sobic.002G049800, Sobic.007G120401, Sobic.008G141833, Sobic.005G101200, Sobic.006G249200,
Sobic.003G327800, Sobic.005G165201, Sobic.002G344100, Sobic.008G054700, Sobic.004G008900, Sobic.001G036300, Sobic.003G219600, Sobic.009G101000, Sobic.003G107400, Sobic.007G216600, Sobic.002G347200, Sobic.002G319400, Sobic.001G397800, Sobic.002G293900, Sobic.001G071700, Sobic.001G368700, Sobic.010G138000, Sobic.004G334000, Sobic.001G196700, Sobic.001G440000, Sobic.008G080700, Sobic.005G163932, Sobic.001G451150, Sobic.007G190800, Sobic.005G030300,
Sobic.010G249900, Sobic.007G169500, Sobic.003G288300, Sobic.003G387800, Sobic.001G261412, Sobic.007G017200, Sobic.009G192500, Sobic.003G334900, Sobic.007G060300, Sobic.001G005200, Sobic.004G180600, Sobic.010G156700, Sobic.003G167566, Sobic.001G303200, Sobic.003G420700, Sobic.007G091301, Sobic.002G399200, Sobic.002G379750, Sobic.010G122800, Sobic.004G192800, Sobic.004G210300, Sobic.005G212100, Sobic.001G062700, Sobic.002G399100, Sobic.003G365100,
Sobic.003G374000, Sobic.006G147101, Sobic.006G150200, Sobic.007G041900, Sobic.008G098700, Sobic.004G070600, Sobic.003G203833, Sobic.002G289350, Sobic.001G305600, Sobic.008G192800, Sobic.001G406400, Sobic.003G017601, Sobic.007G071400, Sobic.002G078400, Sobic.005G005500, Sobic.004G080700, Sobic.010G161525, Sobic.005G193900, Sobic.009G038200, Sobic.001G249200, Sobic.002G005500, Sobic.007G021700, Sobic.002G244400, Sobic.002G197000, Sobic.006G021400,
Sobic.005G107250, Sobic.002G102300, Sobic.010G174100, Sobic.007G202480, Sobic.006G216600, Sobic.004G119500, Sobic.009G084600, Sobic.006G203700, Sobic.010G045500, Sobic.004G319600, Sobic.003G387200, Sobic.001G125500, Sobic.009G185900, Sobic.007G116200, Sobic.010G164400, Sobic.001G370100, Sobic.005G220620, Sobic.002G259532, Sobic.002G229250, Sobic.004G033500, Sobic.003G223600, Sobic.002G331100, Sobic.010G010700, Sobic.010G221600, Sobic.002G063800,
Sobic.001G406100, Sobic.001G146500, Sobic.002G388000, Sobic.005G093800, Sobic.005G102000, Sobic.002G246600, Sobic.001G130400, Sobic.003G152000, Sobic.007G225800, Sobic.003G432100, Sobic.003G055800, Sobic.001G478700, Sobic.006G135701, Sobic.002G311350, Sobic.005G149700, Sobic.005G154600, Sobic.001G534900, Sobic.001G243800, Sobic.010G277200, Sobic.006G001700, Sobic.003G164500, Sobic.003G207800, Sobic.009G232700, Sobic.005G149400, Sobic.009G246000,
Sobic.002G217133, Sobic.003G155100, Sobic.004G348400, Sobic.003G188801, Sobic.001G415700, Sobic.002G143500, Sobic.002G170820, Sobic.001G246500, Sobic.008G118200, Sobic.010G082600, Sobic.001G089600, Sobic.005G179100, Sobic.003G161800, Sobic.003G430600, Sobic.003G439600, Sobic.001G544500, Sobic.002G126700, Sobic.006G199700, Sobic.007G204200, Sobic.005G002050, Sobic.010G018700, Sobic.001G050800, Sobic.002G418400, Sobic.001G372100, Sobic.010G094200,
Sobic.004G150200, Sobic.001G141400, Sobic.003G180100, Sobic.009G151400, Sobic.005G110430, Sobic.007G043100, Sobic.002G098050, Sobic.003G294900, Sobic.004G138800, Sobic.002G054600, Sobic.007G226100, Sobic.001G430400, Sobic.002G202300, Sobic.003G351000, Sobic.007G060000, Sobic.010G169500, Sobic.004G296800, Sobic.006G088820, Sobic.002G182500, Sobic.001G002000, Sobic.003G347560, Sobic.007G139100, Sobic.001G122300, Sobic.006G233700, Sobic.005G023000,
Sobic.010G247100, Sobic.002G313850, Sobic.004G241850, Sobic.004G228000, Sobic.001G188500, Sobic.001G538100, Sobic.010G269300, Sobic.005G110562, Sobic.008G096150, Sobic.009G205100, Sobic.004G274700, Sobic.003G315166, Sobic.008G163200, Sobic.005G101100, Sobic.007G007700, Sobic.002G082100, Sobic.003G191600, Sobic.008G040501, Sobic.008G154500, Sobic.006G187800, Sobic.007G150500, Sobic.003G389150, Sobic.001G081450, Sobic.009G024133, Sobic.001G193200,
Sobic.002G014600, Sobic.010G160600, Sobic.004G347100, Sobic.002G272200, Sobic.003G393800, Sobic.004G320401, Sobic.004G266900, Sobic.005G112033, Sobic.002G181900, Sobic.005G229600, Sobic.007G138501, Sobic.005G110553, Sobic.010G028100, Sobic.002G099000, Sobic.008G051100, Sobic.006G122900, Sobic.001G034200, Sobic.007G066932, Sobic.004G012250, Sobic.007G210000, Sobic.001G477800, Sobic.001G270301, Sobic.003G307500, Sobic.002G005700, Sobic.005G216833,
Sobic.008G123600, Sobic.006G222650, Sobic.005G092100, Sobic.001G057300, Sobic.002G154400, Sobic.001G484400, Sobic.008G149450, Sobic.003G086000, Sobic.005G168900, Sobic.006G034100, Sobic.010G213000, Sobic.007G204900, Sobic.002G187100, Sobic.010G141700, Sobic.003G439501, Sobic.008G145900, Sobic.008G081800, Sobic.008G123300, Sobic.010G185500, Sobic.003G230400, Sobic.001G406700, Sobic.010G085200, Sobic.001G474900, Sobic.007G121650, Sobic.004G107500,
Sobic.002G189350, Sobic.003G079775, Sobic.002G423500, Sobic.003G073750, Sobic.001G207100, Sobic.007G183000, Sobic.009G237100, Sobic.003G041500, Sobic.007G075400, Sobic.005G196100, Sobic.005G087400, Sobic.002G171001, Sobic.004G292866, Sobic.002G144732, Sobic.003G389500, Sobic.005G227151, Sobic.007G215900, Sobic.003G073700, Sobic.003G294000, Sobic.009G088401, Sobic.004G115600, Sobic.007G067350, Sobic.002G408600, Sobic.004G152900, Sobic.005G038600,
Sobic.001G114000
